Pathway: Pyrimidine metabolism - Sulfurimonas paralvinellae
KEGG pathway spal00240
Organism: Sulfurimonas paralvinellae (Prokaryotes > Bacteria > Campylobacterota > Sulfurimonas)
Projected from a reference pathway through KEGG orthologs, so not all of it need apply to this organism.
Class: Metabolism > Nucleotide metabolism

Pyrimidine ribonucleotide biosynthesis, UMP => UDP/UTP,CDP/CTP (module M00052, complete in this genome)
1) UMP <=> UDP. ATP + UMP <=> ADP + UDP (R00158, EC 2.7.4.22). Catalysed by uridylate kinase: FM071_03055.
2) UDP <=> UTP. ATP + UDP <=> ADP + UTP (R00156, EC 2.7.4.6). Catalysed by nucleoside-diphosphate kinase: FM071_01815.
3) UTP => CTP. ATP + UTP + Ammonia <=> ADP + Orthophosphate + CTP (R00571, EC 6.3.4.2). Catalysed by CTP synthase: FM071_10240. Alternatively: ATP + UTP + L-Glutamine + H2O <=> ADP + Orthophosphate + CTP + L-Glutamate (R00573, EC 6.3.4.2). Catalysed by CTP synthase: FM071_10240.
4) CTP <=> CDP. ATP + CDP <=> ADP + CTP (R00570, EC 2.7.4.6). Catalysed by nucleoside-diphosphate kinase: FM071_01815.

Deoxyribonucleotide biosynthesis, ADP/GDP/CDP/UDP => dATP/dGTP/dCTP/dUTP (module M00053, complete in this genome)
1) ADP => dADP. dADP + Thioredoxin disulfide + H2O <=> Thioredoxin + ADP (R02017, EC 1.17.4.1). Catalysed by ribonucleoside-diphosphate reductase alpha chain: FM071_10305; ribonucleoside-diphosphate reductase beta chain: FM071_00055.
2) dADP => dATP. ATP + dADP <=> ADP + dATP (R01137, EC 2.7.4.6). Catalysed by nucleoside-diphosphate kinase: FM071_01815.
3) New starting compound: GDP => dGDP. dGDP + Thioredoxin disulfide + H2O <=> GDP + Thioredoxin (R02019, EC 1.17.4.1). Catalysed by ribonucleoside-diphosphate reductase alpha chain: FM071_10305; ribonucleoside-diphosphate reductase beta chain: FM071_00055.
4) dGDP => dGTP. ATP + dGDP <=> ADP + dGTP (R01857, EC 2.7.4.6). Catalysed by nucleoside-diphosphate kinase: FM071_01815.
5) New starting compound: CDP => dCDP. dCDP + Thioredoxin disulfide + H2O <=> Thioredoxin + CDP (R02024, EC 1.17.4.1). Catalysed by ribonucleoside-diphosphate reductase alpha chain: FM071_10305; ribonucleoside-diphosphate reductase beta chain: FM071_00055.
6) dCDP <=> dCTP. ATP + dCDP <=> ADP + dCTP (R02326, EC 2.7.4.6). Catalysed by nucleoside-diphosphate kinase: FM071_01815.
7) New starting compound: UDP => dUDP. dUDP + Thioredoxin disulfide + H2O <=> Thioredoxin + UDP (R02018, EC 1.17.4.1). Catalysed by ribonucleoside-diphosphate reductase alpha chain: FM071_10305; ribonucleoside-diphosphate reductase beta chain: FM071_00055.
8) dUDP <=> dUTP. ATP + dUDP <=> ADP + dUTP (R02331, EC 2.7.4.6). Catalysed by nucleoside-diphosphate kinase: FM071_01815.

De novo pyrimidine biosynthesis, glutamine (+ PRPP) => UMP (module M00051, partly present)
1) L-Glutamine => Carbamoyl phosphate. 2 ATP + L-Glutamine + HCO3- + H2O <=> 2 ADP + Orthophosphate + L-Glutamate + Carbamoyl phosphate (R00575, EC 6.3.5.5). Catalysed by carbamoyl-phosphate synthase large subunit: carB (FM071_07040); carbamoyl-phosphate synthase small subunit: carA (FM071_09460).
2) Carbamoyl phosphate => N-Carbamoyl-L-aspartate. Carbamoyl phosphate + L-Aspartate <=> Orthophosphate + N-Carbamoyl-L-aspartate (R01397, EC 2.1.3.2). Catalysed by aspartate carbamoyltransferase catalytic subunit: FM071_07925.
3) N-Carbamoyl-L-aspartate <=> (S)-Dihydroorotate. (S)-Dihydroorotate + H2O <=> N-Carbamoyl-L-aspartate (R01993, EC 3.5.2.3). Catalysed by dihydroorotase: pyrC (FM071_02530), FM071_04180.
4) (S)-Dihydroorotate <=> Orotate. (S)-Dihydroorotate + Quinone <=> Orotate + Hydroquinone (R01868, EC 1.3.5.2). Catalysed by dihydroorotate dehydrogenase: FM071_06275.
5) Orotate + 5-Phospho-alpha-D-ribose 1-diphosphate <=> Orotidine 5'-phosphate. Orotidine 5'-phosphate + Diphosphate <=> Orotate + 5-Phospho-alpha-D-ribose 1-diphosphate (R01870, EC 2.4.2.10). Catalysed by orotate phosphoribosyltransferase: FM071_10230.
6) Orotidine 5'-phosphate => UMP. Orotidine 5'-phosphate <=> UMP + CO2 (R00965, EC 4.1.1.23). Catalysed by orotidine-5'-phosphate decarboxylase: pyrF (FM071_06990).

Pyrimidine deoxyribonucleotide biosynthesis, UDP => dTTP (module M00938, partly present)
1) UDP => dUDP. Reaction R02018 (FM071_10305, FM071_00055), as in step 7 of module M00053.
2) dUDP <=> dUTP. Reaction R02331 (FM071_01815), as in step 8 of module M00053.
3) dUTP => dUMP. Reaction R02100. No gene is listed for this step.
4) dUMP => dTMP. 5,10-Methylenetetrahydrofolate + dUMP + NADPH + H+ <=> Tetrahydrofolate + dTMP + NADP+ (R06613, EC 2.1.1.148). Catalysed by thymidylate synthase (FAD): FM071_00070.
5) dTMP => dTDP. ATP + dTMP <=> ADP + dTDP (R02094, EC 2.7.4.9). Catalysed by dTMP kinase: FM071_05260.
6) dTDP <=> dTTP. ATP + dTDP <=> ADP + dTTP (R02093, EC 2.7.4.6). Catalysed by nucleoside-diphosphate kinase: FM071_01815.

Further reactions
- UMP => Uridine. UMP + H2O <=> Uridine + Orthophosphate (R00963, EC 3.1.3.5). Catalysed by 5'-nucleotidase: FM071_05370; 5'/3'-nucleotidase: surE (FM071_02375).
- Uridine <=> Uracil. Uridine + Orthophosphate <=> Uracil + alpha-D-Ribose 1-phosphate (R01876, EC 2.4.2.2). Catalysed by purine/pyrimidine-nucleoside phosphorylase: FM071_10325.
- dUMP => dUDP. ATP + dUMP <=> ADP + dUDP (R02098, EC 2.7.4.9). Catalysed by dTMP kinase: FM071_05260.
- dUMP => Deoxyuridine. dUMP + H2O <=> Deoxyuridine + Orthophosphate (R02102, EC 3.1.3.5). Catalysed by 5'-nucleotidase: FM071_05370; 5'/3'-nucleotidase: surE.
- dTMP => Thymidine. dTMP + H2O <=> Thymidine + Orthophosphate (R01569, EC 3.1.3.5). Catalysed by 5'-nucleotidase: FM071_05370; 5'/3'-nucleotidase: surE.
- Thymidine <=> Thymine + 2-Deoxy-D-ribose 1-phosphate. Thymidine + Orthophosphate <=> Thymine + 2-Deoxy-D-ribose 1-phosphate (R01570, EC 2.4.2.2). Catalysed by purine/pyrimidine-nucleoside phosphorylase: FM071_10325.
- dTTP => dTMP. dTTP + H2O <=> dTMP + Diphosphate (R11323, EC 3.6.1.-). Catalysed by nucleoside triphosphate pyrophosphatase: FM071_08940.
- UTP => UMP. UTP + H2O <=> UMP + Diphosphate (R00662, EC 3.6.1.-). Catalysed by nucleoside triphosphate pyrophosphatase: FM071_08940.
- UTP => dUTP. UTP + Formate <=> dUTP + CO2 + H2O (R11635, EC 1.1.98.6). Catalysed by ribonucleoside-triphosphate reductase (formate): FM071_01105.
- CTP => CMP. CTP + H2O <=> CMP + Diphosphate (R00515, EC 3.6.1.-). Catalysed by nucleoside triphosphate pyrophosphatase: FM071_08940.
- Cytosine <=> Cytidine. Cytidine + Orthophosphate <=> Cytosine + alpha-D-Ribose 1-phosphate (R02296, EC 2.4.2.2). Catalysed by purine/pyrimidine-nucleoside phosphorylase: FM071_10325.
- CMP => Cytidine. CMP + H2O <=> Cytidine + Orthophosphate (R00511, EC 3.1.3.5). Catalysed by 5'-nucleotidase: FM071_05370; 5'/3'-nucleotidase: surE.
- dCMP => dUMP. dCMP + H2O <=> dUMP + Ammonia (R01663, EC 3.5.4.12). Catalysed by dCMP deaminase: FM071_09745.
- dCMP => Deoxycytidine. dCMP + H2O <=> Deoxycytidine + Orthophosphate (R01664, EC 3.1.3.5). Catalysed by 5'-nucleotidase: FM071_05370; 5'/3'-nucleotidase: surE.
- 2'-Deoxy-5-hydroxymethylcytidine-5'-diphosphate => 2'-Deoxy-5-hydroxymethylcytidine-5'-triphosphate. 2'-Deoxy-5-hydroxymethylcytidine-5'-diphosphate + ATP <=> 2'-Deoxy-5-hydroxymethylcytidine-5'-triphosphate + ADP (R00139, EC 2.7.4.6). Catalysed by nucleoside-diphosphate kinase: FM071_01815.
- CTP => dCTP. CTP + Formate <=> dCTP + CO2 + H2O (R11636, EC 1.1.98.6). Catalysed by ribonucleoside-triphosphate reductase (formate): FM071_01105.
- 2',3'-Cyclic UMP => 3'-UMP. 2',3'-Cyclic UMP + H2O <=> 3'-UMP (R03538, EC 3.1.4.16). Catalysed by 2',3'-cyclic-nucleotide 2'-phosphodiesterase: FM071_02215.
- 3'-UMP => Uridine. 3'-UMP + H2O <=> Uridine + Orthophosphate (R01877, EC 3.1.3.6). Catalysed by 5'/3'-nucleotidase: surE.
- 2',3'-Cyclic CMP => 3'-CMP. 2',3'-Cyclic CMP + H2O <=> 3'-CMP (R03929, EC 3.1.4.16). Catalysed by 2',3'-cyclic-nucleotide 2'-phosphodiesterase: FM071_02215.
- 3'-CMP => Cytidine. 3'-CMP + H2O <=> Cytidine + Orthophosphate (R02370, EC 3.1.3.6). Catalysed by 5'/3'-nucleotidase: surE.

Modules complete in this genome
- Pyrimidine ribonucleotide biosynthesis, UMP => UDP/UTP,CDP/CTP (M00052)
- Deoxyribonucleotide biosynthesis, ADP/GDP/CDP/UDP => dATP/dGTP/dCTP/dUTP (M00053)
